EMBL GEMs Rhizobacter gummiphilus NS21: Transport
Organism: Rhizobacter gummiphilus NS21
82 reactions and 91 genes.
The model file names no subsystems; reactions are grouped by the subsystem or pathway that their identifiers have in BiGG, VMH, KEGG or MetaCyc, so a group may be only a fragment of its pathway.

reaction | equation | compartment | EC | gene rule | PMID
2 Phosphoglycolate transport inout via proton symport | H+ [extracellular space] + 2-Phosphoglycolate [extracellular space] <-> 2-Phosphoglycolate [cytosol] + H+ [cytosol] | several | - | - | -
3  AMP transport inout via proton symport | 3'-AMP [extracellular space] + H+ [extracellular space] <-> H+ [cytosol] + 3'-AMP [cytosol] | several | - | - | -
3  CMP transport in via proton symport | 3'-cmp [extracellular space] + H+ [extracellular space] <-> H+ [cytosol] + 3'-cmp [cytosol] | several | - | - | -
Guanosine 3  phsophate transport inout via proton symport | 3'-GMP [extracellular space] + H+ [extracellular space] <-> H+ [cytosol] + 3'-GMP [cytosol] | several | - | - | -
3  UMP transport in via proton symport | 3'-UMP [extracellular space] + H+ [extracellular space] <-> H+ [cytosol] + 3'-UMP [cytosol] | several | - | - | -
Acetoin transport via ABC system | ATP [cytosol] + H2O [cytosol] + R Acetoin [extracellular space] -> ADP [cytosol] + H+ [cytosol] + Phosphate [cytosol] + R Acetoin [cytosol] | several | - | - | -
Agmatine/putrescine antiporter (periplasm) | Putrescine [cytosol] + Agmatine [periplasm] <-> Agmatine [cytosol] + Putrescine [periplasm] | several | - | WP_085753468.1 | -
L-alanine transport via ABC system | ATP [cytosol] + H2O [cytosol] + L-Alanine [extracellular space] -> ADP [cytosol] + L-Alanine [cytosol] + H+ [cytosol] + Phosphate [cytosol] | several | - | WP_085749494.1 and WP_085752732.1 and WP_085752733.1 and WP_085752734.1 and WP_085753091.1 | -
L-arabinose transport via ABC system | ATP [cytosol] + H2O [cytosol] + L-Arabinose [extracellular space] -> ADP [cytosol] + L-Arabinose [cytosol] + H+ [cytosol] + Phosphate [cytosol] | several | 3.6.3.17 | WP_085751258.1 | -
L-arabinose transport via proton symport | L-Arabinose [extracellular space] + H+ [extracellular space] <-> L-Arabinose [cytosol] + H+ [cytosol] | several | - | WP_085752309.1 | -
L-aspartate transport via ABC system | ATP [cytosol] + H2O [cytosol] + L-Aspartate [extracellular space] -> ADP [cytosol] + L-Aspartate [cytosol] + H+ [cytosol] + Phosphate [cytosol] | several | 3.6.3.21 | WP_085749749.1 and WP_085749750.1 and WP_085749751.1 and WP_085754355.1 | -
Butanesulfonate transport via ABC system | ATP [cytosol] + H2O [cytosol] + Butanesulfonate [extracellular space] -> ADP [cytosol] + H+ [cytosol] + Phosphate [cytosol] + Butanesulfonate [cytosol] | several | - | WP_085751425.1 and WP_085751427.1 and WP_085754192.1 | -
Cadminum transport out via antiport | Cadmium [cytosol] + H+ [extracellular space] + Potassium [extracellular space] -> H+ [cytosol] + Potassium [cytosol] + Cadmium [extracellular space] | several | - | - | -
Cobalt (Co+2) transport via diffusion (extracellular to cytoplasm) | Co2+ [cytosol] <-> Co2+ [extracellular space] | several | - | WP_085751149.1 | -
L-carnitine transport via ABC system | ATP [cytosol] + H2O [cytosol] + L-Carnitine [extracellular space] -> ADP [cytosol] + L-Carnitine [cytosol] + H+ [cytosol] + Phosphate [cytosol] | several | - | - | -
Chromate transport out via proton antiport | H+ [extracellular space] + Chromate [cytosol] -> H+ [cytosol] + Chromate [extracellular space] | several | - | WP_085750420.1 | -
Copper export via ATPase | ATP [cytosol] + Cu2+ [cytosol] + H2O [cytosol] -> ADP [cytosol] + H+ [cytosol] + Phosphate [cytosol] + Cu2+ [extracellular space] | several | 3.6.3.4 | WP_085751639.1 | -
Diacetyl transport out via proton antiport | H+ [extracellular space] + Diacetyl [cytosol] -> H+ [cytosol] + Diacetyl [extracellular space] | several | - | - | -
Dextrin transport in via proton symport | H+ [extracellular space] + Dextrin [extracellular space] -> H+ [cytosol] + Dextrin [cytosol] | several | - | - | -
Ethanolamine transport inout via proton symport | Ethanolamine [extracellular space] + H+ [extracellular space] -> Ethanolamine [cytosol] + H+ [cytosol] | several | - | WP_085748738.1 | -
Ethanesulfonate transport via ABC system | ATP [cytosol] + H2O [cytosol] + Ethanesulfonate [extracellular space] -> ADP [cytosol] + H+ [cytosol] + Phosphate [cytosol] + Ethanesulfonate [cytosol] | several | - | WP_085751425.1 and WP_085751427.1 and WP_085754192.1 | -
Iron (II) transport via ABC system | ATP [cytosol] + H2O [cytosol] + Fe2+ [extracellular space] -> ADP [cytosol] + Fe2+ [cytosol] + H+ [cytosol] + Phosphate [cytosol] | several | - | WP_085752968.1 or WP_085753799.1 | -
Folate transport via proton simport | H+ [extracellular space] + Folate [extracellular space] <-> H+ [cytosol] + Folate [cytosol] | several | - | - | -
D-fructose transport via PEP:Pyr PTS | Phosphoenolpyruvate [cytosol] + D-Fructose [extracellular space] -> D-Fructose 1-phosphate [cytosol] + Pyruvate [cytosol] | several | - | WP_085753504.1 or (WP_085753390.1 and WP_085753392.1 and WP_085753504.1) | -
D-fructose transport in via proton symport (periplasm) | D-Fructose [periplasm] + H+ [periplasm] -> D-Fructose [cytosol] + H+ [cytosol] | several | - | - | -
Fumarate reversible transport via symport | Fumarate [extracellular space] + H+ [extracellular space] <-> Fumarate [cytosol] + H+ [cytosol] | several | - | WP_085753711.1 | -
D-galactonate transport via proton symport, reversible | D-Galactonate [extracellular space] + H+ [extracellular space] <-> D-Galactonate [cytosol] + H+ [cytosol] | several | - | WP_085752864.1 | -
Galactarate transport in via proton symport | H+ [extracellular space] + D Galactarate [extracellular space] -> H+ [cytosol] + D Galactarate [cytosol] | several | - | WP_085751861.1 | -
D galactose transport in via proton symport | D-Galactose [extracellular space] + H+ [extracellular space] -> D-Galactose [cytosol] + H+ [cytosol] | several | - | WP_085748701.1 or WP_085752309.1 | -
D-glucose transport via ABC system | ATP [cytosol] + H2O [cytosol] + D-Glucose [extracellular space] -> ADP [cytosol] + D-Glucose [cytosol] + H+ [cytosol] + Phosphate [cytosol] | several | 3.6.3.17 | WP_085750267.1 and WP_085751038.1 and WP_085753747.1 | -
L-glutamine transport via ABC system | ATP [cytosol] + H2O [cytosol] + L-Glutamine [extracellular space] -> ADP [cytosol] + L-Glutamine [cytosol] + H+ [cytosol] + Phosphate [cytosol] | several | 3.6.3.21 | WP_085748743.1 and WP_085748751.1 and WP_085751082.1 | -
L-glutamate transport via ABC system | ATP [cytosol] + H2O [cytosol] + L-Glutamate [extracellular space] -> ADP [cytosol] + L-Glutamate [cytosol] + H+ [cytosol] + Phosphate [cytosol] | several | 3.6.3.21 | (WP_085748743.1 and WP_085750810.1) or (WP_085749749.1 and WP_085749750.1 and WP_085749751.1 and WP_085754355.1) | -
Glucan transport via ATP transporter | ATP [cytosol] + H2O [cytosol] + Beta-1,3/1,4-glucan (Barley, n=6, Glc beta1->3,4 Glc) [extracellular space] -> ADP [cytosol] + H+ [cytosol] + Phosphate [cytosol] + Beta-1,3/1,4-glucan (Barley, n=6, Glc beta1->3,4 Glc) [cytosol] | several | - | - | -
Glucan transport via ATP transporter | ATP [cytosol] + H2O [cytosol] + Beta-1,3/1,4-glucan (Barley, n=4, Glc beta1->3,4 Glc) [extracellular space] -> ADP [cytosol] + H+ [cytosol] + Phosphate [cytosol] + Beta-1,3/1,4-glucan (Barley, n=4, Glc beta1->3,4 Glc) [cytosol] | several | - | - | -
Glycine transport via ABC system | ATP [cytosol] + H2O [cytosol] + Glycine [periplasm] -> ADP [cytosol] + Glycine [cytosol] + H+ [cytosol] + Phosphate [cytosol] | several | - | WP_085749497.1 and WP_085750067.1 and WP_085750069.1 and WP_085750792.1 and WP_085750793.1 | -
Glycine betaine transport via proton symport, reversible | Glycine betaine [extracellular space] + H+ [extracellular space] <-> Glycine betaine [cytosol] + H+ [cytosol] | several | - | - | -
Sn-Glycerol 3-phosphate transport via ABC system | ATP [cytosol] + H2O [cytosol] + Glycerol 3-phosphate [extracellular space] -> ADP [cytosol] + Glycerol 3-phosphate [cytosol] + H+ [cytosol] + Phosphate [cytosol] | several | 3.6.3.20 | (WP_085749320.1 and WP_085749321.1 and WP_085749322.1) or (WP_085752543.1 and WP_085752544.1 and WP_085752545.1 and WP_085752546.1) | -
Hexadecanoate transport via proton symport | H+ [periplasm] + Hexadecanoate (n-C16:0) [periplasm] -> H+ [cytosol] + Hexadecanoate (n-C16:0) [cytosol] | several | - | WP_085750364.1 | -
Hexanesulfonate transport via ABC system | ATP [cytosol] + H2O [cytosol] + Hexanesulfonate [extracellular space] -> ADP [cytosol] + H+ [cytosol] + Phosphate [cytosol] + Hexanesulfonate [cytosol] | several | - | WP_085751425.1 and WP_085751427.1 and WP_085754192.1 | -
L-isoleucine transport via ABC system | ATP [cytosol] + H2O [cytosol] + L-Isoleucine [extracellular space] -> ADP [cytosol] + H+ [cytosol] + L-Isoleucine [cytosol] + Phosphate [cytosol] | several | - | WP_085749494.1 and WP_085752732.1 and WP_085752733.1 and WP_085752734.1 and WP_085753091.1 | -
Inositol transport in via proton symport | H+ [extracellular space] + Myo-Inositol [extracellular space] <-> H+ [cytosol] + Myo-Inositol [cytosol] | several | - | - | -
Isethionate transport via ABC system | ATP [cytosol] + H2O [cytosol] + Isethionate [extracellular space] -> ADP [cytosol] + H+ [cytosol] + Phosphate [cytosol] + Isethionate [cytosol] | several | - | WP_085751425.1 and WP_085751427.1 and WP_085754192.1 | -
Potassium ABC transporter | ATP [cytosol] + H2O [cytosol] + Potassium [extracellular space] -> ADP [cytosol] + H+ [cytosol] + Potassium [cytosol] + Phosphate [cytosol] | several | 3.6.3.12 | WP_085749933.1 and WP_085749934.1 and WP_085749935.1 | -
L-leucine transport via ABC system | ATP [cytosol] + H2O [cytosol] + L-Leucine [extracellular space] -> ADP [cytosol] + H+ [cytosol] + L-Leucine [cytosol] + Phosphate [cytosol] | several | - | (WP_085749494.1 and WP_085751119.1 and WP_085752732.1 and WP_085752733.1 and WP_085752734.1) or (WP_085749494.1 and WP_085752732.1 and WP_085752733.1 and WP_085752734.1 and WP_085753091.1) | -
L LACt3 | L-Lactate [cytosol] + H+ [extracellular space] -> H+ [cytosol] + L-Lactate [extracellular space] | several | - | WP_085750421.1 | -
Laminoribiose transport via ABC-transporter | ATP [cytosol] + H2O [cytosol] + Laminaribiose [extracellular space] -> ADP [cytosol] + H+ [cytosol] + Phosphate [cytosol] + Laminaribiose [cytosol] | several | - | - | -
L lysine transport out via proton antiport reversible | L-Lysine [cytosol] + H+ [extracellular space] -> H+ [cytosol] + L-Lysine [extracellular space] | several | - | WP_085749449.1 | -
L malate reversible transport via proton symport | H+ [extracellular space] + L-Malate [extracellular space] <-> H+ [cytosol] + L-Malate [cytosol] | several | - | WP_085753711.1 | -
Maltose transport via ABC system | ATP [cytosol] + H2O [cytosol] + Maltose [extracellular space] -> ADP [cytosol] + H+ [cytosol] + Maltose [cytosol] + Phosphate [cytosol] | several | 3.6.3.19 | WP_085750267.1 and WP_085751038.1 and WP_085753747.1 | -
MALTHPabc | ATP [cytosol] + H2O [cytosol] + Maltoheptaose [extracellular space] -> ADP [cytosol] + H+ [cytosol] + Maltoheptaose [cytosol] + Phosphate [cytosol] | several | - | WP_085750267.1 and WP_085751038.1 and WP_085753747.1 | -
L-methionine transport via ABC system | ATP [cytosol] + H2O [cytosol] + L-Methionine [extracellular space] -> ADP [cytosol] + H+ [cytosol] + L-Methionine [cytosol] + Phosphate [cytosol] | several | - | WP_085749680.1 and WP_085749681.1 and WP_085749685.1 | -
Magnesium transport in/out via permease (no H+) | Magnesium [extracellular space] -> Magnesium [cytosol] | several | - | WP_085751149.1 or WP_085753150.1 or WP_085753429.1 | -
Manganese transport in via proton symport | H+ [extracellular space] + Mn2+ [extracellular space] -> H+ [cytosol] + Mn2+ [cytosol] | several | - | WP_085753787.1 | -
Molybdate transport via ABC system | ATP [cytosol] + H2O [cytosol] + Molybdate [extracellular space] -> ADP [cytosol] + H+ [cytosol] + Molybdate [cytosol] + Phosphate [cytosol] | several | 3.6.3.29 | WP_085752832.1 and WP_085752833.1 and WP_085752834.1 and WP_085752835.1 | -
Methanesulfonate transport via ABC system | ATP [cytosol] + H2O [cytosol] + Methanesulfonate [extracellular space] -> ADP [cytosol] + H+ [cytosol] + Methanesulfonate [cytosol] + Phosphate [cytosol] | several | - | WP_085751425.1 and WP_085751427.1 and WP_085754192.1 | -
Sodium proton antiporter (H:NA is 2) | Sodium [cytosol] + 2 H+ [extracellular space] -> 2 H+ [cytosol] + Sodium [extracellular space] | several | - | WP_085752496.1 | -
Nickel transport via ABC system | ATP [cytosol] + H2O [cytosol] + Nickel [extracellular space] -> ADP [cytosol] + H+ [cytosol] + Nickel [cytosol] + Phosphate [cytosol] | several | 3.6.3.24 | - | -
Nitrate transport in via proton symport | H+ [extracellular space] + Nitrate [extracellular space] -> H+ [cytosol] + Nitrate [cytosol] | several | - | WP_085750343.1 | -
O-antigen unit (O5) translocase | H+ [periplasm] + Undecaprenyl diphosphate galactose-rhamnose-mannose-abequose-acetyl [cytosol] -> H+ [cytosol] + Undecaprenyl diphosphate galactose-rhamnose-mannose-abequose-acetyl [periplasm] | several | - | - | -
O-antigen unit (O5) translocase | Undecaprenyl diphosphate galactose-rhamnose-mannose-abequose-acetyl [periplasm] -> Undecaprenyl diphosphate galactose-rhamnose-mannose-abequose-acetyl [extracellular space] | several | - | - | -
Octadecanoate transport via proton symport | H+ [periplasm] + Octadecanoate (n-C18:0) [periplasm] -> H+ [cytosol] + Octadecanoate (n-C18:0) [cytosol] | several | - | WP_085749730.1 | -
Octadecenoate transport via proton symport | H+ [periplasm] + Octadecenoate (n-C18:1) [periplasm] -> H+ [cytosol] + Octadecenoate (n-C18:1) [cytosol] | several | - | WP_085749730.1 | -
Phosphate transport via ABC system | ATP [cytosol] + H2O [cytosol] + Phosphate [extracellular space] -> ADP [cytosol] + H+ [cytosol] + 2 Phosphate [cytosol] | several | 3.6.3.27 | WP_085751611.1 and WP_085751612.1 and WP_085751613.1 and WP_085754194.1 | -
Phosphate transport in/out via three Na+ symporter | 3 Sodium [extracellular space] + Phosphate [extracellular space] -> 3 Sodium [cytosol] + Phosphate [cytosol] | several | - | WP_085750177.1 | -
L-proline transport via ABC system | ATP [cytosol] + H2O [cytosol] + L-Proline [extracellular space] -> ADP [cytosol] + H+ [cytosol] + Phosphate [cytosol] + L-Proline [cytosol] | several | - | WP_085751927.1 and WP_085751928.1 and WP_085751929.1 | -
D-ribose transport via ABC system | ATP [cytosol] + H2O [cytosol] + D-Ribose [extracellular space] -> ADP [cytosol] + H+ [cytosol] + Phosphate [cytosol] + D-Ribose [cytosol] | several | 3.6.3.17 | (WP_085750267.1 and WP_085751038.1 and WP_085753747.1) or (WP_085748695.1 and WP_085749914.1 and WP_085751319.1 and WP_085751647.1) or (WP_085750660.1 and WP_085750664.1 and WP_085754125.1 and WP_085754126.1) | -
L-serine transport via ABC system (periplasm) | ATP [cytosol] + H2O [cytosol] + L-Serine [periplasm] -> ADP [cytosol] + H+ [cytosol] + Phosphate [cytosol] + L-Serine [cytosol] | several | - | WP_085749497.1 and WP_085750067.1 and WP_085750069.1 and WP_085750792.1 and WP_085750793.1 | -
SKMt2 | H+ [extracellular space] + Shikimate [extracellular space] <-> H+ [cytosol] + Shikimate [cytosol] | several | - | WP_085748689.1 | -
Sulfate transport in via proton symport | H+ [extracellular space] + Sulfate [extracellular space] -> H+ [cytosol] + Sulfate [cytosol] | several | - | WP_085750095.1 or WP_085751692.1 | -
Sulfur diffusion | Sulfur [extracellular space] <-> Sulfur [cytosol] | several | - | none (spontaneous) | -
Sucrose ABC transporter (periplasm) | ATP [cytosol] + H2O [cytosol] + Sucrose [periplasm] -> ADP [cytosol] + H+ [cytosol] + Phosphate [cytosol] + Sucrose [cytosol] | several | - | - | -
Sulfoacetate transport via ABC system | ATP [cytosol] + H2O [cytosol] + Sulfoacetate [extracellular space] -> ADP [cytosol] + H+ [cytosol] + Phosphate [cytosol] + Sulfoacetate [cytosol] | several | - | WP_085751425.1 and WP_085751427.1 and WP_085754192.1 | -
Sulfate transport via ABC system | ATP [cytosol] + H2O [cytosol] + Sulfate [extracellular space] -> ADP [cytosol] + H+ [cytosol] + Phosphate [cytosol] + Sulfate [cytosol] | several | 3.6.3.25 | WP_085750518.1 or (WP_085752832.1 and WP_085752833.1 and WP_085752834.1 and WP_085752835.1) | -
Taurine transport via ABC system | ATP [cytosol] + H2O [cytosol] + Taurine [extracellular space] -> ADP [cytosol] + H+ [cytosol] + Phosphate [cytosol] + Taurine [cytosol] | several | 3.6.3.36 | WP_085751425.1 and WP_085751427.1 and WP_085754192.1 | -
Trehalose  transport via ABC system | ATP [cytosol] + H2O [cytosol] + Trehalose [extracellular space] -> ADP [cytosol] + H+ [cytosol] + Phosphate [cytosol] + Trehalose [cytosol] | several | - | WP_085750267.1 and WP_085751038.1 and WP_085753747.1 | -
Thiosulfate transport via ABC system | ATP [cytosol] + H2O [cytosol] + Thiosulfate [extracellular space] -> ADP [cytosol] + H+ [cytosol] + Phosphate [cytosol] + Thiosulfate [cytosol] | several | 3.6.3.25 | WP_085750518.1 or (WP_085752832.1 and WP_085752833.1 and WP_085752834.1 and WP_085752835.1) | -
Uracil transport in via proton symport | H+ [extracellular space] + Uracil [extracellular space] -> H+ [cytosol] + Uracil [cytosol] | several | - | WP_085753164.1 | -
L-valine transport via ABC system | ATP [cytosol] + H2O [cytosol] + L-Valine [extracellular space] -> ADP [cytosol] + H+ [cytosol] + Phosphate [cytosol] + L-Valine [cytosol] | several | - | WP_085749494.1 and WP_085752732.1 and WP_085752733.1 and WP_085752734.1 and WP_085753091.1 | -
Xylotriose ABC transport | ATP [cytosol] + H2O [cytosol] + Xylotriose [extracellular space] -> ADP [cytosol] + H+ [cytosol] + Phosphate [cytosol] + Xylotriose [cytosol] | several | - | - | -
D-xylose transport via ABC system | ATP [cytosol] + H2O [cytosol] + D-Xylose [extracellular space] -> ADP [cytosol] + H+ [cytosol] + Phosphate [cytosol] + D-Xylose [cytosol] | several | - | (WP_085750267.1 and WP_085751038.1 and WP_085753747.1) or (WP_085750661.1 and WP_085750662.1 and WP_085750920.1) | -
Xylobiose ABC transport | ATP [cytosol] + H2O [cytosol] + Xylobiose [extracellular space] -> ADP [cytosol] + H+ [cytosol] + Phosphate [cytosol] + Xylobiose [cytosol] | several | - | - | -
D-xylose transport in via proton symport | H+ [extracellular space] + D-Xylose [extracellular space] -> H+ [cytosol] + D-Xylose [cytosol] | several | - | WP_085752309.1 | -

Genes: WP_085753468.1, WP_085749494.1, WP_085752732.1, WP_085752733.1, WP_085752734.1, WP_085753091.1, WP_085751258.1, WP_085752309.1, WP_085749749.1, WP_085749750.1, WP_085749751.1, WP_085754355.1, WP_085751425.1, WP_085751427.1, WP_085754192.1, WP_085751149.1, WP_085750420.1, WP_085751639.1, WP_085748738.1, WP_085752968.1, WP_085753799.1, WP_085753504.1, WP_085753390.1, WP_085753392.1, WP_085753711.1, WP_085752864.1, WP_085751861.1, WP_085748701.1, WP_085750267.1, WP_085751038.1, WP_085753747.1, WP_085748743.1, WP_085748751.1, WP_085751082.1, WP_085750810.1, WP_085749497.1, WP_085750067.1, WP_085750069.1, WP_085750792.1, WP_085750793.1, WP_085749320.1, WP_085749321.1, WP_085749322.1, WP_085752543.1, WP_085752544.1, WP_085752545.1, WP_085752546.1, WP_085750364.1, WP_085749933.1, WP_085749934.1, WP_085749935.1, WP_085751119.1, WP_085750421.1, WP_085749449.1, WP_085749680.1, WP_085749681.1, WP_085749685.1, WP_085753150.1, WP_085753429.1, WP_085753787.1, WP_085752832.1, WP_085752833.1, WP_085752834.1, WP_085752835.1, WP_085752496.1, WP_085750343.1, WP_085749730.1, WP_085751611.1, WP_085751612.1, WP_085751613.1, WP_085754194.1, WP_085750177.1, WP_085751927.1, WP_085751928.1, WP_085751929.1, WP_085748695.1, WP_085749914.1, WP_085751319.1, WP_085751647.1, WP_085750660.1, WP_085750664.1, WP_085754125.1, WP_085754126.1, WP_085748689.1, WP_085750095.1, WP_085751692.1, WP_085750518.1, WP_085753164.1, WP_085750661.1, WP_085750662.1, WP_085750920.1